Terpenoid biosynthesis in Cladophialophora psammophila CBS 110553

Class: Secondary metabolite biosynthesis. Proteins placed by automatic annotation (unreviewed entries).

Other members. Genes: A1O5_05448 (W9X2V1)
